Butanoate metabolism - Planococcus shixiaomingii
KEGG pathway pshx00650
Organism: Planococcus shixiaomingii (Prokaryotes > Bacteria > Bacilli > Planococcus)
Genes are placed on KEGG's reference pathway by orthology. The organism may not use every step.
Only part of this genome's gene assignments is listed here.
Class: Metabolism > Carbohydrate metabolism

## Ketone body biosynthesis, acetyl-CoA => acetoacetate/3-hydroxybutyrate/acetone (module M00088, partly present)
1) Acetyl-CoA <=> Acetoacetyl-CoA. 2 Acetyl-CoA <=> CoA + Acetoacetyl-CoA (R00238, EC 2.3.1.9). Catalysed by acetyl-CoA C-acetyltransferase: QWY21_12210, QWY21_15715.
2) Acetoacetyl-CoA + Acetyl-CoA => (S)-3-Hydroxy-3-methylglutaryl-CoA. Reaction R01978.
3) (S)-3-Hydroxy-3-methylglutaryl-CoA => Acetoacetate + Acetyl-CoA. (S)-3-Hydroxy-3-methylglutaryl-CoA <=> Acetyl-CoA + Acetoacetate (R01360, EC 4.1.3.4). Catalysed by hydroxymethylglutaryl-CoA lyase: QWY21_12215.
4) Acetoacetate <=> (R)-3-Hydroxybutanoate. (R)-3-Hydroxybutanoate + NAD+ <=> Acetoacetate + NADH + H+ (R01361, EC 1.1.1.30). Catalysed by 3-hydroxybutyrate dehydrogenase: QWY21_04860.
5) From the product of step 3: Acetoacetate => Acetone. Reaction R01366.

## Further reactions
* Succinate semialdehyde => Succinate. Succinate semialdehyde + NAD+ + H2O <=> Succinate + NADH + H+ (R00713, EC 1.2.1.16). Catalysed by succinate-semialdehyde dehydrogenase / glutarate-semialdehyde dehydrogenase: QWY21_14115.
* Succinate semialdehyde => Succinate. Succinate semialdehyde + NADP+ + H2O <=> Succinate + NADPH + H+ (R00714, EC 1.2.1.16, 1.2.1.79). Catalysed by succinate-semialdehyde dehydrogenase / glutarate-semialdehyde dehydrogenase: QWY21_14115.
* Acetoacetate <=> Acetoacetyl-CoA. Succinyl-CoA + Acetoacetate <=> Succinate + Acetoacetyl-CoA (R00410, EC 2.8.3.5). Catalysed by 3-oxoacid CoA-transferase subunit A: QWY21_07020; 3-oxoacid CoA-transferase subunit B: QWY21_07025.
* Succinate <=> Fumarate. Quinone + Succinate <=> Hydroquinone + Fumarate (R02164, EC 1.3.5.1). Catalysed by succinate dehydrogenase flavoprotein subunit: sdhA (QWY21_07670); succinate dehydrogenase iron-sulfur subunit: sdhB (QWY21_07675).
* Pyruvate => (S)-2-Acetolactate. (S)-2-Acetolactate + CO2 <=> 2 Pyruvate (R00226, EC 2.2.1.6). Catalysed by acetolactate synthase I/II/III large subunit: ilvB (QWY21_00630), QWY21_10385; acetolactate synthase I/III small subunit: ilvN (QWY21_00635).
* Butanal => Butanoyl-CoA. Butanal + CoA + NAD+ <=> Butanoyl-CoA + NADH + H+ (R01172, EC 1.2.1.10, 1.2.1.87). Catalysed by acetaldehyde/propanal dehydrogenase: QWY21_10865, QWY21_17790.
* Butanoyl-CoA => Crotonoyl-CoA. Butanoyl-CoA + FAD <=> FADH2 + Crotonoyl-CoA (R01175, EC 1.3.8.1). Catalysed by butyryl-CoA dehydrogenase: QWY21_15700.
* Butanoic acid <=> Butanoylphosphate. ATP + Butanoic acid <=> ADP + Butanoylphosphate (R01688, EC 2.7.2.7). Catalysed by butyrate kinase: buk (QWY21_08685).
* Crotonoyl-CoA <=> (S)-3-Hydroxybutanoyl-CoA. (S)-3-Hydroxybutanoyl-CoA <=> Crotonoyl-CoA + H2O (R03026, EC 4.2.1.150). Catalysed by short-chain-enoyl-CoA hydratase: QWY21_06025.
* (S)-3-Hydroxybutanoyl-CoA <=> Acetoacetyl-CoA. (S)-3-Hydroxybutanoyl-CoA + NAD+ <=> Acetoacetyl-CoA + NADH + H+ (R01975, EC 1.1.1.35). Catalysed by 3-hydroxyacyl-CoA dehydrogenase: QWY21_06420.
* (S)-3-Hydroxybutanoyl-CoA <=> Acetoacetyl-CoA. (S)-3-Hydroxybutanoyl-CoA + NADP+ <=> Acetoacetyl-CoA + NADPH + H+ (R01976, EC 1.1.1.157). Catalysed by 3-hydroxybutyryl-CoA dehydrogenase: QWY21_04245, QWY21_15710.
* Succinyl-CoA <=> Succinate. Succinyl-CoA + Acetate <=> Acetyl-CoA + Succinate (R10343, EC 2.8.3.18). Catalysed by succinyl-CoA:acetate CoA-transferase: QWY21_17125, QWY21_17135.
